Aminoacyl-tRNA synthetases in Lysobacter enzymogenes M497-1

Genome GCF_002355975.1 (Gammaproteobacteria); 21 of 26 orthologous groups present.

- AlaS, Alanyl-tRNA synthetase (COG0013; EC 6.1.1.7): LEN_RS09155 (WP_096377522.1, 877 aa)
- AsnS, Aspartyl/asparaginyl-tRNA synthetase (COG0017; EC 6.1.1.22): LEN_RS11765 (WP_074870140.1, 466 aa)
- ArgS, Arginyl-tRNA synthetase (COG0018; EC 6.1.1.19): LEN_RS23195 (WP_096382232.1, 562 aa)
- AspS, Aspartyl-tRNA synthetase (COG0173; EC 6.1.1.12): LEN_RS05490 (WP_096376984.1, 588 aa)
- CysS, Cysteinyl-tRNA synthetase (COG0215; EC 6.1.1.16): LEN_RS15555 (WP_096379063.1, 466 aa)
- GatA, Asp-tRNAAsn/Glu-tRNAGln amidotransferase A subunit or related amidase (COG0154; EC 6.3.5.7): LEN_RS06770 (WP_232518507.1, 483 aa)
- GlyS, Glycyl-tRNA synthetase beta subunit (COG0751; EC 6.1.1.14): LEN_RS01655 (WP_096376404.1, 696 aa)
- GlyQ, Glycyl-tRNA synthetase alpha subunit (COG0752; EC 6.1.1.14): LEN_RS01650 (WP_074871752.1, 311 aa)
- HisS, Histidyl-tRNA synthetase (COG0124; EC 6.1.1.21): LEN_RS15290 (WP_096379018.1, 462 aa)
- IleS, Isoleucyl-tRNA synthetase (COG0060; EC 6.1.1.5): LEN_RS08875 (WP_232518512.1, 952 aa)
- LeuS, Leucyl-tRNA synthetase (COG0495; EC 6.1.1.4): LEN_RS08240 (WP_096377364.1, 927 aa)
- LysU, Lysyl-tRNA synthetase (class II) (COG1190; EC 6.1.1.6): LEN_RS13615 (WP_096378747.1, 505 aa)
- MetG, Methionyl-tRNA synthetase (COG0143; EC 6.1.1.10): LEN_RS09340 (WP_096377548.1, 691 aa)
- PheS, Phenylalanyl-tRNA synthetase alpha subunit (COG0016; EC 6.1.1.20): LEN_RS07675 (WP_096377278.1, 336 aa)
- PheT, Phenylalanyl-tRNA synthetase beta subunit (COG0072; EC 6.1.1.20): LEN_RS07680 (WP_096377279.1, 798 aa)
- ProS, Prolyl-tRNA synthetase (COG0442; EC 6.1.1.15): LEN_RS04815 (WP_096376881.1, 571 aa), LEN_RS15515 (WP_096379056.1, 443 aa)
- SerS, Seryl-tRNA synthetase (COG0172; EC 6.1.1.11): LEN_RS10155 (WP_096377669.1, 430 aa)
- TrpS, Tryptophanyl-tRNA synthetase (COG0180; EC 6.1.1.2): LEN_RS04320 (WP_096376805.1, 448 aa)
- TyrS, Tyrosyl-tRNA synthetase (COG0162; EC 6.1.1.1): LEN_RS23130 (WP_096382204.1, 403 aa)
- ThrS, Threonyl-tRNA synthetase (COG0441; EC 6.1.1.3): LEN_RS07650 (WP_096377276.1, 632 aa)
- ValS, Valyl-tRNA synthetase (COG0525; EC 6.1.1.9): LEN_RS04845 (WP_096376886.1, 925 aa)
Not found in this genome: GatB (COG0064), GatC (COG0721), GRS1 (COG0423), LysS (COG1384), SepRS (COG2024)
